Prephenate biosynthesis in Panicum hallii var. hallii

Class: Metabolic intermediate biosynthesis. Proteins placed by automatic annotation (unreviewed entries).

Sub-pathway: prephenate from chorismate
Step 1 of 1: chorismate mutase (EC 5.4.99.5). Genes: GQ55_6G206700 (A0A2T7D7W5), GQ55_5G148200 (A0A2T7DGE0), GQ55_1G060100 (A0A2T7F2R3)
  chorismate = prephenate [RHEA:13897]
